A KEGG organism pathway
Organism: Corynebacterium sp. SCR221107 (Prokaryotes > Bacteria > Actinomycetota > Corynebacterium)
Derived from the reference map by orthology, which does not show that the pathway is active here.

[Reactions]
  UDP-glucose => UDP-glucuronate. UDP-glucose + H2O + 2 NAD+ <=> UDP-glucuronate + 2 NADH + 2 H+ (R00286, EC 1.1.1.22). Catalysed by UDPglucose 6-dehydrogenase: PAB09_11915.
  Ascorbate => L-Ascorbate 6-phosphate. Protein N(pi)-phospho-L-histidine + Ascorbate <=> Protein histidine + L-Ascorbate 6-phosphate (R07671, EC 2.7.1.194). Catalysed by ascorbate PTS system EIIA or EIIAB component: PAB09_12710; ascorbate PTS system EIIC component: PAB09_12715.

Name of this pathway: Ascorbate and aldarate metabolism - Corynebacterium sp. SCR221107
KEGG pathway cors00053
Class: Metabolism > Carbohydrate metabolism
